Organism: Homo sapiens
Evidence: text mining, prediction, high-throughput screens or automatic expansion of pathway diagrams; not curated as such by hand

Text-mined or predicted regulation:
- Transcription factors without a cited paper, each regulates transcription of [this gene product]: ATF3, ESRRA, HNF4G, JUND, MAFF, MAFK, MYC, NR3C1, PPARGC1A, SIN3A, SIX5, SREBF1, SREBF2, TCF12, ZNF274 [ENCODE-proximal]; CEBPA, STAT1 [PAZAR, DoRothEA confidence D]; HNF4A [ENCODE-proximal, PAZAR, DoRothEA confidence D]; NR2C2, THAP11 [ReMap, DoRothEA confidence D]

Intercellular roles and location: intracellular

Target: GMPR2
Identifier: Q9P2T1
Protein name: GMP reductase 2